# CIDEC
Organism: Homo sapiens
Evidence: text mining, prediction, high-throughput screens or automatic expansion of pathway diagrams; not curated as such by hand
Identifier: Q96AQ7
Protein name: Lipid transferase CIDEC

Text-mined or predicted regulation:
EGR1 (Early growth response protein 1) induces transcription of CIDEC [ExTRI; PMID 24742676]
NFAT5 (Nuclear factor of activated T-cells 5) induces transcription of CIDEC [ExTRI; PMID 23233732]
Transcription factors without a cited paper, each regulates transcription of CIDEC: CEBPA [ARACNe-GTEx, PAZAR, DoRothEA confidence D]; CTCF, E2F1, GATA3, MITF, STAT1, ZNF263 [PAZAR, DoRothEA confidence D]; FOS [HOCOMOCO, PAZAR, DoRothEA confidence C]; HNF4A [HOCOMOCO, JASPAR, PAZAR, DoRothEA confidence C]; NR3C1 [ENCODE-proximal]